# Lipid metabolism > lipid degradation > fatty acid degradation > glyoxylate cycle > aconitase

Organism: Medicago truncatula
Source: MapMan bin assignment (PLAZA 5.0)

Genes assigned to this bin (5):
- Medtr2g067620
- Medtr5g022940
- Medtr4g048190
- Medtr1g075520
- Medtr2g088360

Identifier: 5.7.3.6.2
Parent bin: Lipid metabolism > lipid degradation > fatty acid degradation > glyoxylate cycle
